One subsystem of EMBL GEMs Vibrio navarrensis ATCC 51183, a genome-scale metabolic model of Vibrio navarrensis ATCC 51183: 5 reactions and 2 genes.
The model file names no subsystems; reactions are grouped by the subsystem or pathway that their identifiers have in BiGG, VMH, KEGG or MetaCyc, so a group may be only a fragment of its pathway.

reaction | equation | compartment | EC | gene rule | PMID
Nicotinate-mononucleotide adenylyltransferase | ATP + Deamino-NAD+ + L-Glutamine + H2O → AMP + L-Glutamate + H+ + NAD+ + Diphosphate | cytosol | 6.3.5.1 | nadE | -
Nicotinamide ribonucleotide phosphohydrolase | H2O + NMN → Phosphate + N Ribosylnicotinamide C11H15N2O5 | cytosol | 3.1.3.5 | sucC | -
Purine nucleoside phosphorylase | Phosphate + N Ribosylnicotinamide C11H15N2O5 ⇌ H+ + Nicotinamide + Alpha-D-Ribose 1-phosphate | cytosol | 2.4.2.1 | - | -
Nucleotide phosphatase | H+ + Nicotinate + Alpha-D-Ribose 1-phosphate → Phosphate + Nicotinate D-ribonucleoside | cytosol | 2.4.2.1 | - | -
Nicotinate D-ribonucleotide synthase (ATP) | ATP + Nicotinate D-ribonucleoside → ADP + H+ + Nicotinate D-ribonucleotide | cytosol | 2.7.1.173 | sucC | -

Genes: nadE, sucC

Subsystem: NAD Metabolism